NAD Metabolism in Virgibacillus soli PL205
Subsystem of EMBL GEMs Virgibacillus soli PL205, a genome-scale metabolic model of Virgibacillus soli PL205. It holds 3 reactions and 3 genes.
The model file names no subsystems; reactions are grouped by the subsystem or pathway that their identifiers have in BiGG, VMH, KEGG or MetaCyc, so a group may be only a fragment of its pathway.

1. Nicotinate-mononucleotide adenylyltransferase, EC 6.3.5.1
   ATP + Deamino-NAD+ + L-Glutamine + H2O -> AMP + L-Glutamate + H+ + NAD+ + Diphosphate  (cytosol)
   Genes: WP_057983448.1

2. Nicotinamide ribonucleotide phosphohydrolase, EC 3.1.3.5
   H2O + NMN -> Phosphate + N Ribosylnicotinamide C11H15N2O5  (cytosol)
   Genes: WP_057984205.1

3. Purine nucleoside phosphorylase, EC 2.4.2.1
   Phosphate + N Ribosylnicotinamide C11H15N2O5 <-> H+ + Nicotinamide + Alpha-D-Ribose 1-phosphate  (cytosol)
   Genes: WP_057988143.1

Genes: WP_057983448.1, WP_057984205.1, WP_057988143.1